One subsystem of EMBL GEMs Microvirgula aerodenitrificans DSM 15089, a genome-scale metabolic model of Microvirgula aerodenitrificans DSM 15089: 3 reactions and 6 genes.
The model file names no subsystems; reactions are grouped by the subsystem or pathway that their identifiers have in BiGG, VMH, KEGG or MetaCyc, so a group may be only a fragment of its pathway.

reaction | equation | compartment | EC | gene rule | PMID
Glycolate oxidase | Glycolate + O2 -> Glyoxylate + Hydrogen peroxide | cytosol | 1.1.3.15 | WP_028498535.1 or (WP_028499799.1 and WP_028499800.1 and WP_028499801.1) | -
Glyoxylate oxidase | Glyoxylate + H2O + NAD+ -> 2 H+ + NADH + Oxalate | cytosol | - | WP_028497731.1 | -
Serine-glyoxilate aminotransferase | Glyoxylate + L-Serine <-> Glycine + Hydroxypyruvate | cytosol | 2.6.1.45 | WP_028497646.1 | -

Genes: WP_028497731.1, WP_028498535.1, WP_028499799.1, WP_028499800.1, WP_028499801.1, WP_028497646.1

Subsystem: Glyoxylate and dicarboxylate metabolism